A KEGG organism pathway
Organism: Telluria mixta (Prokaryotes > Bacteria > Betaproteobacteria > Telluria)
Genes are placed on KEGG's reference pathway by orthology. The organism may not use every step.

## Reactions
5-Oxopentanoate <=> Glutarate. 5-Oxopentanoate + NAD+ + H2O <=> Glutarate + NADH + H+ (R02401, EC 1.2.1.20). Catalysed by succinate-semialdehyde dehydrogenase / glutarate-semialdehyde dehydrogenase: P0M04_11580, P0M04_16250, P0M04_19875.
Glutarate => Glutaryl-CoA. Glutarate + Succinyl-CoA <=> Glutaryl-CoA + Succinate (R13035, EC 2.8.3.-). Catalysed by glutaryl-CoA transferase: P0M04_01185.
Glutaryl-CoA => Crotonoyl-CoA. Glutaryl-CoA + Electron-transferring flavoprotein <=> Crotonoyl-CoA + Reduced electron-transferring flavoprotein + CO2 (R02488, EC 1.3.8.6). Catalysed by glutaryl-CoA dehydrogenase: P0M04_11900.
Acetoacetyl-CoA => Acetyl-CoA. 2 Acetyl-CoA <=> CoA + Acetoacetyl-CoA (R00238, EC 2.3.1.9). Catalysed by acetyl-CoA C-acetyltransferase: P0M04_08520, P0M04_09660, P0M04_09695, P0M04_22200.
L-Lysine <=> D-Lysine (R00460, EC 5.1.1.10). Catalysed by amino-acid racemase: P0M04_20540.
[Dihydrolipoyllysine-residue succinyltransferase] S-glutaryldihydrolipoyllysine => Glutaryl-CoA. Glutaryl-CoA + Enzyme N6-(dihydrolipoyl)lysine <=> CoA + [Dihydrolipoyllysine-residue succinyltransferase] S-glutaryldihydrolipoyllysine (R02571, EC 2.3.1.61). Catalysed by 2-oxoglutarate dehydrogenase E2 component (dihydrolipoamide succinyltransferase): odhB (P0M04_17395).
Enzyme N6-(dihydrolipoyl)lysine => Enzyme N6-(lipoyl)lysine. Enzyme N6-(dihydrolipoyl)lysine + NAD+ <=> Enzyme N6-(lipoyl)lysine + NADH + H+ (R07618, EC 1.8.1.4). Catalysed by dihydrolipoyl dehydrogenase: P0M04_09975, lpdA (P0M04_14275), lpdA (P0M04_17405), lpdA (P0M04_25715).
4-Trimethylammoniobutanal => 4-Trimethylammoniobutanoate. 4-Trimethylammoniobutanal + NAD+ + H2O <=> 4-Trimethylammoniobutanoate + NADH + H+ (R03283, EC 1.2.1.3). Catalysed by aldehyde dehydrogenase (NAD+): P0M04_03010, P0M04_04865, P0M04_16280, P0M04_19445.

The pathway described above: Lysine degradation - Telluria mixta
KEGG pathway tmj00310
Class: Metabolism > Amino acid metabolism
